Pathway: Nitrogen metabolism - Thioalkalivibrio sp. K90mix
KEGG pathway tkm00910
Organism: Thioalkalivibrio sp. K90mix (Prokaryotes > Bacteria > other Gammaproteobacteria > Thioalkalivibrio)
Genes are placed on KEGG's reference pathway by orthology. The organism may not use every step.
Class: Metabolism > Energy metabolism

[Assimilatory nitrate reduction, nitrate => ammonia (module M00531, complete in this genome)]
1. Nitrate <=> Nitrite. Nitrite + Acceptor + H2O <=> Nitrate + Reduced acceptor (R00798, EC 1.7.99.-). Catalysed by assimilatory nitrate reductase catalytic subunit: TK90_0670.
2. Nitrite => Ammonia. Ammonia + 3 NAD+ + 2 H2O <=> Nitrite + 3 NADH + 3 H+ (R00787, EC 1.7.1.4). Catalysed by nitrite reductase [NAD(P)H] small subunit: TK90_0669; nitrite reductase [NAD(P)H] large subunit: TK90_0668. Alternatively: Ammonia + 3 NADP+ + 2 H2O <=> Nitrite + 3 NADPH + 3 H+ (R00789, EC 1.7.1.4). Catalysed by nitrite reductase [NAD(P)H] small subunit: TK90_0669; nitrite reductase [NAD(P)H] large subunit: TK90_0668.

[Further reactions]
Nitrite => Nitric oxide. Nitric oxide + H2O + Ferricytochrome c <=> Nitrite + Ferrocytochrome c + H+ (R00783, EC 1.7.2.1). Catalysed by nitrite reductase (NO-forming): TK90_1652.
Nitrite => Nitric oxide. Nitric oxide + H2O + Oxidized azurin <=> Nitrite + Reduced azurin + H+ (R00785, EC 1.7.2.1). Catalysed by nitrite reductase (NO-forming): TK90_1652.
Carbamoyl phosphate => Carbamate. ATP + Carbamate <=> ADP + Carbamoyl phosphate (R01395, EC 2.7.2.2). Catalysed by carbamate kinase: TK90_1784.
Ammonia => L-Glutamine. ATP + L-Glutamate + Ammonia <=> ADP + Orthophosphate + L-Glutamine (R00253, EC 6.3.1.2). Catalysed by glutamine synthetase: TK90_2577.
L-Glutamate <=> Ammonia. L-Glutamate + NADP+ + H2O <=> 2-Oxoglutarate + Ammonia + NADPH + H+ (R00248, EC 1.4.1.13). Catalysed by glutamate synthase (NADPH) large chain: TK90_0265; glutamate synthase (NADPH) small chain: TK90_0271.
L-Glutamine => L-Glutamate. 2 L-Glutamate + NADP+ <=> L-Glutamine + 2-Oxoglutarate + NADPH + H+ (R00114, EC 1.4.1.13). Catalysed by glutamate synthase (NADPH) large chain: TK90_0265; glutamate synthase (NADPH) small chain: TK90_0271.
HCO3- + Cyanate => Carbamate. Cyanate + H+ + HCO3- <=> CO2 + Carbamate (R03546, EC 4.2.1.104). Catalysed by cyanate lyase: TK90_0961.

[Other genes on the map]
TK90_0964: putative nitrate transporter component [K15576]
TK90_0665: nitrate-binding protein NrtA precursor, periplasmic [K15576]
TK90_0963: nitrate ABC transporter, inner membrane subunit [K15577]
TK90_0666: nitrate ABC transporter, inner membrane subunit [K15577]
TK90_0667: nitrate ABC transporter, ATPase subunits C and D [K15578; EC 7.3.2.4]
TK90_0962: nitrate ABC transporter, ATPase subunits C and D [K15578; EC 7.3.2.4]

[Modules complete in this genome]
Assimilatory nitrate reduction, nitrate => ammonia (M00531)
